# D-Amino acid metabolism - Pseudooceanicola spongiae
KEGG pathway pshq00470
Organism: Pseudooceanicola spongiae (Prokaryotes > Bacteria > Alphaproteobacteria > Pseudooceanicola)
Genes are placed on KEGG's reference pathway by orthology. The organism may not use every step.
Class: Metabolism > Metabolism of other amino acids

## Hydroxyproline degradation, trans-4-hydroxy-L-proline => 2-oxoglutarate (module M00948, partly present)
(1) Hydroxyproline <=> cis-4-Hydroxy-D-proline. Reaction R03296. No gene is listed for this step.
(2) cis-4-Hydroxy-D-proline => 1-Pyrroline-4-hydroxy-2-carboxylate. Reaction R11428. No gene is listed for this step.
(3) 1-Pyrroline-4-hydroxy-2-carboxylate => 2,5-Dioxopentanoate. 1-Pyrroline-4-hydroxy-2-carboxylate + H2O <=> 2,5-Dioxopentanoate + Ammonia (R02280, EC 3.5.4.22). Catalysed by 1-pyrroline-4-hydroxy-2-carboxylate deaminase: F3W81_14760.
(4) 2,5-Dioxopentanoate => 2-Oxoglutarate. 2,5-Dioxopentanoate + NADP+ + H2O <=> 2-Oxoglutarate + NADPH + H+ (R00264, EC 1.2.1.26). Catalysed by 2,5-dioxopentanoate dehydrogenase: F3W81_19100, F3W81_19265.

## Further reactions
D-Arginine => 5-Guanidino-2-oxopentanoate. D-Arginine + Acceptor + H2O <=> 5-Guanidino-2-oxopentanoate + Ammonia + Reduced acceptor (R11018, EC 1.4.99.6). Catalysed by D-arginine dehydrogenase: F3W81_14375, F3W81_20400.
D-Ornithine <=> 5-Amino-2-oxopentanoic acid. D-Ornithine + 2-Oxo acid <=> 5-Amino-2-oxopentanoic acid + D-Amino acid (R02459, EC 2.6.1.21). Catalysed by D-alanine transaminase: F3W81_17105.
D-Arginine <=> 5-Guanidino-2-oxopentanoate. D-Arginine + 2-Oxo acid <=> 5-Guanidino-2-oxopentanoate + D-Amino acid (R02924, EC 2.6.1.21). Catalysed by D-alanine transaminase: F3W81_17105.
L-Alanine <=> D-Alanine (R00401, EC 5.1.1.1). Catalysed by alanine racemase: alr (F3W81_07090).
D-Alanine <=> Pyruvate. D-Alanine + 2-Oxoglutarate <=> Pyruvate + D-Glutamate (R01148, EC 2.6.1.21). Catalysed by D-alanine transaminase: F3W81_17105.
D-Alanine => D-Alanyl-D-alanine. ATP + 2 D-Alanine <=> ADP + Orthophosphate + D-Alanyl-D-alanine (R01150, EC 6.3.2.4). Catalysed by D-alanine-D-alanine ligase: F3W81_07615, F3W81_14750.
D-Alanine <=> Pyruvate. D-Amino acid + Pyruvate <=> 2-Oxo acid + D-Alanine (R01344, EC 2.6.1.21). Catalysed by D-alanine transaminase: F3W81_17105.
D-Glutamine => D-Glutamate. D-Glutamine + H2O <=> D-Glutamate + Ammonia (R01579, EC 3.5.1.2). Catalysed by phosphoribosylformylglycinamidine synthase subunit PurQ / glutaminase: purQ (F3W81_04120).
D-Glutamate => UDP-N-acetylmuramoyl-L-alanyl-D-glutamate. ATP + UDP-N-acetylmuramoyl-L-alanine + D-Glutamate <=> ADP + Orthophosphate + UDP-N-acetylmuramoyl-L-alanyl-D-glutamate (R02783, EC 6.3.2.9). Catalysed by UDP-N-acetylmuramoylalanine--D-glutamate ligase: F3W81_07655.
D-Glutamate => N-Acetyl-D-glutamate. D-Glutamate + Acetyl-CoA <=> N-Acetyl-D-glutamate + CoA (R13096, EC 2.3.1.-). Catalysed by D-glutamate N-acetyltransferase: F3W81_17095.
N-Acetyl-D-glutamate <=> N-Acetyl-L-glutamate (R13097, EC 5.1.1.25). Catalysed by L-Ala-D/L-Glu epimerase / N-acetyl-D-glutamate racemase: F3W81_17100.
L-Glutamate <=> D-Glutamate (R00260, EC 5.1.1.3). Catalysed by glutamate racemase: F3W81_02850.
D-Phenylalanine <=> Phenylpyruvate. D-Phenylalanine + 2-Oxoglutarate <=> Phenylpyruvate + D-Glutamate (R01582, EC 2.6.1.21). Catalysed by D-alanine transaminase: F3W81_17105.
LL-2,6-Diaminoheptanedioate <=> meso-2,6-Diaminoheptanedioate (R02735, EC 5.1.1.7). Catalysed by diaminopimelate epimerase: F3W81_14075.
meso-2,6-Diaminoheptanedioate => L-Lysine. meso-2,6-Diaminoheptanedioate <=> L-Lysine + CO2 (R00451, EC 4.1.1.20). Catalysed by diaminopimelate decarboxylase: lysA (F3W81_20175).
D-Lysine => 6-Amino-2-oxohexanoate. D-Lysine + 2-Oxo acid <=> 6-Amino-2-oxohexanoate + D-Amino acid (R02851, EC 2.6.1.21). Catalysed by D-alanine transaminase: F3W81_17105.
